Organism: Actinidia chinensis
Source: MapMan bin assignment (PLAZA 5.0)

Poly(A)-specific ribonuclease (1):
Actinidia04999

CCR4-NOT complex (20):
Actinidia07080, Actinidia32411, Actinidia30565, Actinidia07268, Actinidia24999, Actinidia17285, Actinidia22095, Actinidia07100, Actinidia07934, Actinidia03020, Actinidia27202, Actinidia38242, Actinidia37262, Actinidia00815, Actinidia37284, Actinidia03757, Actinidia03771, Actinidia03772, Actinidia38592, Actinidia37283

MapMan bin: RNA processing > RNA surveillance > mRNA deadenylation-dependent decay > mRNA deadenylation
Identifier: 16.4.2.1
Parent bin: RNA processing > RNA surveillance > mRNA deadenylation-dependent decay
Child terms with annotated genes: RNA processing > RNA surveillance > mRNA deadenylation-dependent decay > mRNA deadenylation > poly(A)-specific ribonuclease (PARN) (1); RNA processing > RNA surveillance > mRNA deadenylation-dependent decay > mRNA deadenylation > CCR4-NOT complex (20)
